MapMan bin: Cell cycle organisation > cell cycle control > cyclin-dependent regulation > cyclin-dependent protein kinase inhibitor activities > inhibitor (SIM)
Species: Utricularia gibba
Database: MapMan bin assignment (PLAZA 5.0)
Identifier: 13.1.1.3.2
Parent bin: Cell cycle organisation > cell cycle control > cyclin-dependent regulation > cyclin-dependent protein kinase inhibitor activities

Genes assigned to this bin (13):
- unitig_0.g1563
- unitig_0.g2800
- unitig_21.g21032
- unitig_26.g9196
- unitig_32.g10671
- unitig_37.g12424
- unitig_37.g12948
- unitig_62.g23666
- unitig_747.g21862
- unitig_747.g22042
- unitig_749.g14249
- unitig_8.g2994
- unitig_899.g15232
